Pathway: Glycine, serine and threonine metabolism - Methylomonas koyamae
KEGG pathway mko00260
Organism: Methylomonas koyamae (Prokaryotes > Bacteria > other Gammaproteobacteria > Methylomonas)
Projected from a reference pathway through KEGG orthologs, so not all of it need apply to this organism.
Class: Metabolism > Amino acid metabolism

Serine is derived from 3-phospho-D-glycerate, an intermediate of glycolysis, and glycine is derived from serine. Threonine is an essential amino acid, which animals cannot synthesize. In bacteria and plants, threonine is derived from aspartate.

Serine biosynthesis, glycerate-3P => serine (module M00020, complete in this genome):
1) 3-Phospho-D-glycerate <=> 3-Phosphonooxypyruvate. 3-Phospho-D-glycerate + NAD+ <=> 3-Phosphonooxypyruvate + NADH + H+ (R01513, EC 1.1.1.95). Catalysed by D-3-phosphoglycerate dehydrogenase / 2-oxoglutarate reductase: MKLM6_0764.
2) 3-Phosphonooxypyruvate <=> O-Phospho-L-serine. O-Phospho-L-serine + 2-Oxoglutarate <=> 3-Phosphonooxypyruvate + L-Glutamate (R04173, EC 2.6.1.52). Catalysed by phosphoserine aminotransferase: MKLM6_2128.
3) O-Phospho-L-serine => L-Serine. O-Phospho-L-serine + H2O <=> L-Serine + Orthophosphate (R00582, EC 3.1.3.3). Catalysed by phosphoserine phosphatase: MKLM6_0765.

Glycine cleavage system (module M00621, complete in this genome):
1) Glycine + Lipoylprotein <=> [Protein]-S8-aminomethyldihydrolipoyllysine + CO2 (R03425, EC 1.4.4.2). Catalysed by glycine cleavage system P protein (glycine dehydrogenase): MKLM6_1053.
2) [Protein]-S8-aminomethyldihydrolipoyllysine + Tetrahydrofolate <=> Dihydrolipoylprotein + 5,10-Methylenetetrahydrofolate + Ammonia (R04125, EC 2.1.2.10). Catalysed by glycine cleavage system T protein (aminomethyltransferase): MKLM6_1054.
3) Dihydrolipoylprotein => Lipoylprotein. Dihydrolipoylprotein + NAD+ <=> Lipoylprotein + NADH + H+ (R03815, EC 1.8.1.4). Catalysed by dihydrolipoyl dehydrogenase: MKLM6_0165.
4) From the substrate of step 2: Glycine + Tetrahydrofolate => Ammonia + 5,10-Methylenetetrahydrofolate. Glycine + Tetrahydrofolate + NAD+ <=> 5,10-Methylenetetrahydrofolate + Ammonia + CO2 + NADH + H+ (R01221, EC 1.4.1.27). Catalysed by glycine cleavage system P protein (glycine dehydrogenase): MKLM6_1053; dihydrolipoyl dehydrogenase: MKLM6_0165; glycine cleavage system T protein (aminomethyltransferase): MKLM6_1054; glycine cleavage system H protein: MKLM6_3805.

Threonine biosynthesis, aspartate => homoserine => threonine (module M00018, partly present):
1) L-Aspartate => 4-Phospho-L-aspartate. ATP + L-Aspartate <=> ADP + 4-Phospho-L-aspartate (R00480, EC 2.7.2.4). Catalysed by aspartate kinase: MKLM6_1445.
2) 4-Phospho-L-aspartate => L-Aspartate 4-semialdehyde. L-Aspartate 4-semialdehyde + Orthophosphate + NADP+ <=> 4-Phospho-L-aspartate + NADPH + H+ (R02291, EC 1.2.1.11). Catalysed by aspartate-semialdehyde dehydrogenase: MKLM6_0741.
3) L-Aspartate 4-semialdehyde <=> L-Homoserine. L-Homoserine + NAD+ <=> L-Aspartate 4-semialdehyde + NADH + H+ (R01773, EC 1.1.1.3). Catalysed by homoserine dehydrogenase: MKLM6_2112. Alternatively: L-Homoserine + NADP+ <=> L-Aspartate 4-semialdehyde + NADPH + H+ (R01775, EC 1.1.1.3). Catalysed by homoserine dehydrogenase: MKLM6_2112.
4) L-Homoserine => O-Phospho-L-homoserine. Reaction R01771. No gene is listed for this step.
5) O-Phospho-L-homoserine => L-Threonine. O-Phospho-L-homoserine + H2O <=> L-Threonine + Orthophosphate (R01466, EC 4.2.3.1). Catalysed by threonine synthase: MKLM6_2113.

Further reactions:
* Glycine <=> L-Serine. 5,10-Methylenetetrahydrofolate + Glycine + H2O <=> Tetrahydrofolate + L-Serine (R00945, EC 2.1.2.1). Catalysed by glycine hydroxymethyltransferase: MKLM6_1848.
* L-Serine => Pyruvate. L-Serine <=> Pyruvate + Ammonia (R00220, EC 4.3.1.17, 4.3.1.19). Catalysed by L-serine dehydratase: MKLM6_4277; threonine dehydratase: MKLM6_2044.
* L-Threonine <=> Glycine. L-Threonine <=> Glycine + Acetaldehyde (R00751, EC 4.1.2.48). Catalysed by threonine aldolase: MKLM6_0459.
* Aminoacetone => Methylglyoxal. Aminoacetone + H2O + Oxygen <=> Methylglyoxal + Ammonia + Hydrogen peroxide (R02529, EC 1.4.3.4). Catalysed by monoamine oxidase: MKLM6_3449.
* Glycine <=> Glyoxylate. Glycine + 2-Oxoglutarate <=> Glyoxylate + L-Glutamate (R00372, EC 2.6.1.44). Catalysed by alanine-glyoxylate transaminase / serine-glyoxylate transaminase / serine-pyruvate transaminase: MKLM6_1746.
* Glycine <=> L-Allothreonine. L-Allothreonine <=> Glycine + Acetaldehyde (R06171, EC 4.1.2.48). Catalysed by threonine aldolase: MKLM6_0459.
* L-Threonine => 2-Oxobutanoate. L-Threonine <=> 2-Oxobutanoate + Ammonia (R00996, EC 4.3.1.19). Catalysed by threonine dehydratase: MKLM6_2044.
* L-Serine <=> Hydroxypyruvate. L-Serine + Pyruvate <=> Hydroxypyruvate + L-Alanine (R00585, EC 2.6.1.51). Catalysed by alanine-glyoxylate transaminase / serine-glyoxylate transaminase / serine-pyruvate transaminase: MKLM6_1746.
* L-Serine <=> Glycine. L-Serine + Glyoxylate <=> Hydroxypyruvate + Glycine (R00588, EC 2.6.1.45). Catalysed by alanine-glyoxylate transaminase / serine-glyoxylate transaminase / serine-pyruvate transaminase: MKLM6_1746.
* L-Serine => Phosphatidylserine. CDP-diacylglycerol + L-Serine <=> CMP + Phosphatidylserine (R01800, EC 2.7.8.8). Catalysed by CDP-diacylglycerol---serine O-phosphatidyltransferase: MKLM6_3337.
* L-Serine => L-Tryptophan. L-Serine + Indoleglycerol phosphate <=> L-Tryptophan + D-Glyceraldehyde 3-phosphate + H2O (R02722, EC 4.2.1.20). Catalysed by tryptophan synthase alpha chain: MKLM6_2494; tryptophan synthase beta chain: MKLM6_2495.
* D-Glycerate => 2-Phospho-D-glycerate. D-Glycerate + ATP <=> 2-Phospho-D-glycerate + ADP (R08572, EC 2.7.1.165). Catalysed by glycerate 2-kinase: MKLM6_1849.
* 2-Phospho-D-glycerate <=> 3-Phospho-D-glycerate (R01518, EC 5.4.2.12). Catalysed by 2,3-bisphosphoglycerate-independent phosphoglycerate mutase: MKLM6_2771.

Modules complete in this genome:
* Serine biosynthesis, glycerate-3P => serine (M00020)
* Glycine cleavage system (M00621)
